Pathway: Folate biosynthesis - Providencia rustigianii
KEGG pathway prj00790
Organism: Providencia rustigianii (Prokaryotes > Bacteria > Enterobacteria > Providencia)
Projected from a reference pathway through KEGG orthologs, so not all of it need apply to this organism.
Class: Metabolism > Metabolism of cofactors and vitamins

Tetrahydrofolate biosynthesis, GTP => THF (module M00126, complete in this genome)
Step 1: GTP => Formamidopyrimidine nucleoside triphosphate. GTP + H2O <=> Formamidopyrimidine nucleoside triphosphate (R00428, EC 3.5.4.16). Catalysed by GTP cyclohydrolase IA: folE (NCTC6933_01212).
Step 2: Formamidopyrimidine nucleoside triphosphate => 2,5-Diaminopyrimidine nucleoside triphosphate. Formamidopyrimidine nucleoside triphosphate + H2O <=> 2,5-Diaminopyrimidine nucleoside triphosphate + Formate (R05046, EC 3.5.4.16). Catalysed by GTP cyclohydrolase IA: folE.
Step 3: 2,5-Diaminopyrimidine nucleoside triphosphate <=> 2,5-Diamino-6-(5'-triphosphoryl-3',4'-trihydroxy-2'-oxopentyl)-amino-4-oxopyrimidine (R05048, EC 3.5.4.16). Catalysed by GTP cyclohydrolase IA: folE.
Step 4: 2,5-Diamino-6-(5'-triphosphoryl-3',4'-trihydroxy-2'-oxopentyl)-amino-4-oxopyrimidine => 7,8-Dihydroneopterin 3'-triphosphate. 7,8-Dihydroneopterin 3'-triphosphate + H2O <=> 2,5-Diamino-6-(5'-triphosphoryl-3',4'-trihydroxy-2'-oxopentyl)-amino-4-oxopyrimidine (R04639, EC 3.5.4.16). Catalysed by GTP cyclohydrolase IA: folE.
Step 5: 7,8-Dihydroneopterin 3'-triphosphate => Dihydroneopterin phosphate. 7,8-Dihydroneopterin 3'-triphosphate + H2O <=> Dihydroneopterin phosphate + Diphosphate (R04638, EC 3.6.1.67). Catalysed by dihydroneopterin triphosphate diphosphatase: nudB (NCTC6933_01795).
Step 6: Dihydroneopterin phosphate => 7,8-Dihydroneopterin. Reaction R04621. No gene is listed for this step.
  Alternative to steps 5-6: 7,8-Dihydroneopterin 3'-triphosphate => 7,8-Dihydroneopterin. 7,8-Dihydroneopterin 3'-triphosphate + 3 H2O <=> 7,8-Dihydroneopterin + 3 Orthophosphate (R04620, EC 3.1.3.1). Catalysed by alkaline phosphatase: phoA (NCTC6933_00672).
Step 7: 7,8-Dihydroneopterin => 6-(Hydroxymethyl)-7,8-dihydropterin. 7,8-Dihydroneopterin <=> Glycolaldehyde + 6-(Hydroxymethyl)-7,8-dihydropterin (R03504, EC 4.1.2.25). Catalysed by 7,8-dihydroneopterin aldolase/epimerase/oxygenase: folB (NCTC6933_03235).
Step 8: 6-(Hydroxymethyl)-7,8-dihydropterin => 6-Hydroxymethyl-7,8-dihydropterin diphosphate. ATP + 6-(Hydroxymethyl)-7,8-dihydropterin <=> AMP + 6-Hydroxymethyl-7,8-dihydropterin diphosphate (R03503, EC 2.7.6.3). Catalysed by 2-amino-4-hydroxy-6-hydroxymethyldihydropteridine diphosphokinase: folK (NCTC6933_03009).
Step 9: From the product of step 7: 6-(Hydroxymethyl)-7,8-dihydropterin => Dihydropteroate. 6-(Hydroxymethyl)-7,8-dihydropterin + 4-Aminobenzoate <=> Dihydropteroate + H2O (R03066, EC 2.5.1.15). Catalysed by dihydropteroate synthase: folP (NCTC6933_03638).
Step 10: From the product of step 8: 6-Hydroxymethyl-7,8-dihydropterin diphosphate => Dihydropteroate. 6-Hydroxymethyl-7,8-dihydropterin diphosphate + 4-Aminobenzoate <=> Diphosphate + Dihydropteroate (R03067, EC 2.5.1.15). Catalysed by dihydropteroate synthase: folP.
Step 11: Dihydropteroate => Dihydrofolate. ATP + Dihydropteroate + L-Glutamate <=> ADP + Orthophosphate + Dihydrofolate (R02237, EC 6.3.2.12, 6.3.2.17). Catalysed by dihydrofolate synthase / folylpolyglutamate synthase: folC (NCTC6933_02362).
Step 12: Dihydrofolate <=> Tetrahydrofolate. Tetrahydrofolate + NAD+ <=> Dihydrofolate + NADH + H+ (R00936, EC 1.5.1.3). Catalysed by dihydrofolate reductase: folA (NCTC6933_03211). Alternatively: Tetrahydrofolate + NADP+ <=> Dihydrofolate + NADPH + H+ (R00939, EC 1.5.1.3). Catalysed by dihydrofolate reductase: folA.

PreQ1 biosynthesis, GTP => 7-Aminomethyl-7-deazaguanine (module M00988, complete in this genome)
Step 1: GTP => Formamidopyrimidine nucleoside triphosphate. Reaction R00428 (folE), as in step 1 of module M00126.
Step 2: Formamidopyrimidine nucleoside triphosphate => 2,5-Diaminopyrimidine nucleoside triphosphate. Reaction R05046 (folE), as in step 2 of module M00126.
Step 3: 2,5-Diaminopyrimidine nucleoside triphosphate => 2,5-Diamino-6-(5'-triphosphoryl-3',4'-trihydroxy-2'-oxopentyl)-amino-4-oxopyrimidine. Reaction R05048 (folE), as in step 3 of module M00126.
Step 4: 2,5-Diamino-6-(5'-triphosphoryl-3',4'-trihydroxy-2'-oxopentyl)-amino-4-oxopyrimidine => 7,8-Dihydroneopterin 3'-triphosphate. Reaction R04639 (folE), as in step 4 of module M00126.
Step 5: 7,8-Dihydroneopterin 3'-triphosphate => 6-Carboxy-5,6,7,8-tetrahydropterin. 7,8-Dihydroneopterin 3'-triphosphate + H2O <=> 6-Carboxy-5,6,7,8-tetrahydropterin + Acetaldehyde + Triphosphate (R09959, EC 4.1.2.50). Catalysed by 6-pyruvoyltetrahydropterin/6-carboxytetrahydropterin synthase: queD (NCTC6933_03111).
Step 6: 6-Carboxy-5,6,7,8-tetrahydropterin => 7-Carboxy-7-carbaguanine. 6-Carboxy-5,6,7,8-tetrahydropterin <=> 7-Carboxy-7-carbaguanine + Ammonia (R10002, EC 4.3.99.3). Catalysed by 7-carboxy-7-deazaguanine synthase: queE_2 (NCTC6933_03113).
Step 7: 7-Carboxy-7-carbaguanine => 7-Cyano-7-carbaguanine. 2 ATP + Ammonia + 7-Carboxy-7-carbaguanine <=> 2 AMP + 2 Diphosphate + 7-Cyano-7-carbaguanine (R09978, EC 6.3.4.20). Catalysed by 7-cyano-7-deazaguanine synthase: queC (NCTC6933_00837).
Step 8: 7-Cyano-7-carbaguanine => 7-Aminomethyl-7-carbaguanine. 7-Aminomethyl-7-carbaguanine + 2 NADP+ <=> 7-Cyano-7-carbaguanine + 2 NADPH + 2 H+ (R07605, EC 1.7.1.13). Catalysed by 7-cyano-7-deazaguanine reductase: queF (NCTC6933_03168).

Molybdenum cofactor biosynthesis, GTP => molybdenum cofactor (module M00880, partly present)
Step 1: GTP => (8S)-3',8-Cyclo-7,8-dihydroguanosine 5'-triphosphate. Reaction R09394. No gene is listed for this step.
Step 2: (8S)-3',8-Cyclo-7,8-dihydroguanosine 5'-triphosphate => Precursor Z. (8S)-3',8-Cyclo-7,8-dihydroguanosine 5'-triphosphate + H2O <=> Precursor Z + Diphosphate (R11372, EC 4.6.1.17). Catalysed by cyclic pyranopterin monophosphate synthase: moaC (NCTC6933_01160).
Step 3: Precursor Z => Molybdopterin. Precursor Z + 2 Thiocarboxy-[sulfur-carrier protein] <=> Molybdopterin + 2 Sulfur-carrier protein (R09395, EC 2.8.1.12). Catalysed by molybdopterin synthase catalytic subunit: moaE (NCTC6933_01162).
Step 4: Molybdopterin => Adenylated molybdopterin. ATP + Molybdopterin <=> Diphosphate + Adenylated molybdopterin (R09726, EC 2.7.7.75). Catalysed by molybdopterin adenylyltransferase: mog (NCTC6933_00733).
Step 5: Adenylated molybdopterin => Molybdoenzyme molybdenum cofactor. Adenylated molybdopterin + Molybdate <=> Molybdoenzyme molybdenum cofactor + AMP + H2O (R09735, EC 2.10.1.1). Catalysed by molybdopterin molybdotransferase: moeA (NCTC6933_01211).

Further reactions
  GTP => 2,5-Diamino-6-(5-phospho-D-ribosylamino)pyrimidin-4(3H)-one. GTP + 4 H2O <=> Formate + 2,5-Diamino-6-(5-phospho-D-ribosylamino)pyrimidin-4(3H)-one + 2 Orthophosphate (R00425, EC 3.5.4.25). Catalysed by GTP cyclohydrolase II: ribA (NCTC6933_01983).
  7,8-Dihydroneopterin 3'-triphosphate => 6-Pyruvoyltetrahydropterin. 7,8-Dihydroneopterin 3'-triphosphate <=> 6-Pyruvoyltetrahydropterin + Triphosphate (R04286, EC 4.2.3.12). Catalysed by 6-pyruvoyltetrahydropterin/6-carboxytetrahydropterin synthase: queD.
  7,8-Dihydroneopterin => 7,8-Dihydroxanthopterin. 7,8-Dihydroneopterin + Oxygen <=> 7,8-Dihydroxanthopterin + Formate + Glycolaldehyde (R11037, EC 1.13.11.81). Catalysed by 7,8-dihydroneopterin aldolase/epimerase/oxygenase: folB.
  7,8-Dihydroneopterin <=> 7,8-Dihydromonapterin (R11073, EC 5.1.99.8). Catalysed by 7,8-dihydroneopterin aldolase/epimerase/oxygenase: folB.
  4-(beta-D-Ribofuranosyl)aniline 5'-phosphate + 6-Hydroxymethyl-7,8-dihydropterin diphosphate => N-[(7,8-Dihydropterin-6-yl)methyl]-4-(beta-D-ribofuranosyl)aniline 5'-phosphate. 6-Hydroxymethyl-7,8-dihydropterin diphosphate + 4-(beta-D-Ribofuranosyl)aniline 5'-phosphate <=> N-[(7,8-Dihydropterin-6-yl)methyl]-4-(beta-D-ribofuranosyl)aniline 5'-phosphate + Diphosphate (R10339, EC 2.5.1.105). Catalysed by 7,8-dihydropterin-6-yl-methyl-4-(beta-D-ribofuranosyl)aminobenzene 5'-phosphate synthase: NCTC6933_02158.
  Dihydrofolate <=> Folate. Dihydrofolate + NAD+ <=> Folate + NADH + H+ (R02235, EC 1.5.1.3). Catalysed by dihydrofolate reductase: folA.
  Folate => Tetrahydrofolate. Tetrahydrofolate + 2 NAD+ <=> Folate + 2 NADH + 2 H+ (R00937, EC 1.5.1.3). Catalysed by dihydrofolate reductase: folA.
  Tetrahydrofolate <=> THF-L-glutamate. ATP + Tetrahydrofolate + L-Glutamate <=> ADP + Orthophosphate + THF-L-glutamate (R00942, EC 6.3.2.17). Catalysed by dihydrofolate synthase / folylpolyglutamate synthase: folC.
  Folate => Tetrahydrofolate. Tetrahydrofolate + 2 NADP+ <=> Folate + 2 NADPH + 2 H+ (R00940, EC 1.5.1.3). Catalysed by dihydrofolate reductase: folA.
  Dihydrofolate <=> Folate. Dihydrofolate + NADP+ <=> Folate + NADPH + H+ (R02236, EC 1.5.1.3). Catalysed by dihydrofolate reductase: folA.
  7,8-Dihydrobiopterin => Tetrahydrobiopterin. Tetrahydrobiopterin + NADP+ <=> 7,8-Dihydrobiopterin + NADPH + H+ (R11765, EC 1.5.1.3). Catalysed by dihydrofolate reductase: folA.
  Molybdoenzyme molybdenum cofactor => Guanylyl molybdenum cofactor. Molybdoenzyme molybdenum cofactor + GTP <=> Guanylyl molybdenum cofactor + Diphosphate (R11581, EC 2.7.7.77). Catalysed by molybdenum cofactor guanylyltransferase: mobA (NCTC6933_00395).
  Molybdoenzyme molybdenum cofactor => Cytidylyl molybdenum cofactor. Molybdoenzyme molybdenum cofactor + CTP <=> Cytidylyl molybdenum cofactor + Diphosphate (R11582, EC 2.7.7.76). Catalysed by molybdenum cofactor cytidylyltransferase: NCTC6933_01744.
  Chorismate => 4-Amino-4-deoxychorismate. Chorismate + L-Glutamine <=> 4-Amino-4-deoxychorismate + L-Glutamate (R01716, EC 2.6.1.85). Catalysed by para-aminobenzoate synthetase component II: trpG_1 (NCTC6933_00403); para-aminobenzoate synthetase component I: pabB (NCTC6933_02074).
  4-Amino-4-deoxychorismate => 4-Aminobenzoate. 4-Amino-4-deoxychorismate <=> 4-Aminobenzoate + Pyruvate (R05553, EC 4.1.3.38). Catalysed by 4-amino-4-deoxychorismate lyase: pabC (NCTC6933_02203).
  THF-polyglutamate <=> THF-polyglutamate. ATP + THF-polyglutamate(n) + L-Glutamate <=> ADP + Orthophosphate + THF-polyglutamate(n+1) (R04241, EC 6.3.2.17). Catalysed by dihydrofolate synthase / folylpolyglutamate synthase: folC.

Modules complete in this genome
  Tetrahydrofolate biosynthesis, GTP => THF (M00126)
  PreQ1 biosynthesis, GTP => 7-Aminomethyl-7-deazaguanine (M00988)
